MapMan bin: Lipid metabolism > lipid degradation > glycerol metabolism
Species: Lotus japonicus
Database: MapMan bin assignment (PLAZA 5.0)
Identifier: 5.7.4
Parent bin: Lipid metabolism > lipid degradation
Child terms with annotated genes: Lipid metabolism > lipid degradation > glycerol metabolism > glycerol-3-phosphatase (1); Lipid metabolism > lipid degradation > glycerol metabolism > glycerol kinase (1); Lipid metabolism > lipid degradation > glycerol metabolism > NAD-dependent glycerol-3-phosphate dehydrogenase (2); Lipid metabolism > lipid degradation > glycerol metabolism > FAD-dependent glycerol-3-phosphate dehydrogenase (1)

Lipid metabolism > lipid degradation > glycerol metabolism > glycerol-3-phosphatase (1):
- Lj4g0006839

Lipid metabolism > lipid degradation > glycerol metabolism > glycerol kinase (1):
- Lj3g0014011

Lipid metabolism > lipid degradation > glycerol metabolism > NAD-dependent glycerol-3-phosphate dehydrogenase (2):
Lj1g0025437, Lj3g0013671

Lipid metabolism > lipid degradation > glycerol metabolism > FAD-dependent glycerol-3-phosphate dehydrogenase (1):
- Lj5g0027490
